Nutrient uptake > metal homeostasis > iron > iron storage > iron transporter (PIC)
Oryza sativa Kitaake, MapMan bin assignment (PLAZA 5.0)

Identifier: 25.4.2.4.2
Parent bin: Nutrient uptake > metal homeostasis > iron > iron storage

Genes assigned to this bin (2):
- OsKitaake02g068600
- OsKitaake06g226700
